One subsystem of EMBL GEMs Algibacter lectus DSM 15365, a genome-scale metabolic model of Algibacter lectus DSM 15365: 10 reactions and 6 genes.
The model file names no subsystems; reactions are grouped by the subsystem or pathway that their identifiers have in BiGG, VMH, KEGG or MetaCyc, so a group may be only a fragment of its pathway.

- N-Acetyl-D-mannosamine + H2O + Phosphoenolpyruvate => N-Acetylneuraminate + Phosphate in the cytosol. N-Acetylneuraminate pyruvate-lyase (EC 2.5.1.56), encoded by WP_074936521.1.
- H2O + Two linked disacharide pentapeptide and tripeptide murein units (uncrosslinked, middle of chain) => D-Alanine + Two linked disacharide tetrapeptide and tripeptide murein units (uncrosslinked, middle of chain) in the periplasm. Murein D,D-carboxypeptidase (murein5p3p) (periplasm) (EC 3.4.16.4), no gene assigned.
- 2 Undecaprenyl-diphospho-N-acetylmuramoyl-(N-acetylglucosamine)-L-ala-D-glu-meso-2,6-diaminopimeloyl-D-ala-D-ala [cytosol] => 2 H+ [cytosol] + 2 Undecaprenyl diphosphate [cytosol] + Two linked disacharide pentapeptide murein units (uncrosslinked, middle of chain) [periplasm]. Murein polymerizing transglycosylase, encoded by WP_074936738.1 or WP_074937385.1 or DFQ06_RS16335 [WP_074938705_1] or WP_074938897.1.
- Two linked disacharide pentapeptide murein units (uncrosslinked, middle of chain) => D-Alanine + Two disacharide linked murein units, pentapeptide crosslinked tetrapeptide (A2pm->D-ala) (middle of chain) in the periplasm. Murein crosslinking transpeptidase 1A:(A2pm->D-ala) (periplasm), encoded by WP_074937385.1 or WP_074938800.1.
- H2O + Two disacharide linked murein units, pentapeptide crosslinked tetrapeptide (A2pm->D-ala) (middle of chain) => D-Alanine + Two disacharide linked murein units, tetrapeptide corsslinked tetrapeptide (A2pm->D-ala) (middle of chain) in the periplasm. Murein D,D-carboxypeptidase (murein5px4p) (periplasm) (EC 3.4.16.4), no gene assigned.
- Two linked disacharide pentapeptide murein units (uncrosslinked, middle of chain) => D-Alanyl-D-alanine + Two disacharide linked murein units, pentapeptide corsslinked tripeptide (A2pm->A2pm) (middle of chain) in the periplasm. Murein crosslinking transpeptidase 1B:(A2pm->A2pm) (periplasm), encoded by WP_074937385.1 or WP_074938800.1.
- H2O + Two disacharide linked murein units, pentapeptide corsslinked tripeptide (A2pm->A2pm) (middle of chain) => D-Alanyl-D-alanine + Two disacharide linked murein units, tripeptide crosslinked tripeptide (A2pm->A2pm) (middle of chain) in the periplasm. Murein L,D-carboxypeptidase (murein5px3p) (periplasm) (EC 3.4.17.13), no gene assigned.
- Undecaprenyl-diphospho-N-acetylmuramoyl-(N-acetylglucosamine)-L-ala-D-glu-meso-2,6-diaminopimeloyl-D-ala-D-ala [cytosol] + Two linked disacharide pentapeptide murein units (uncrosslinked, middle of chain) [periplasm] => H+ [cytosol] + Undecaprenyl diphosphate [cytosol] + Three linked disacharide pentapeptide murein units (uncrosslinked, middle of chain) [periplasm]. Murein polymerizing transglycosylase 2 (three linked units), encoded by WP_074936738.1 or WP_074937385.1.
- Three linked disacharide pentapeptide murein units (uncrosslinked, middle of chain) => 2 D-Alanine + Three disacharide linked murein units (pentapeptide crosslinked tetrapeptide (A2pm->D-ala) tetrapeptide corsslinked tetrapeptide (A2pm->D-ala)) (middle of chain) in the periplasm. Murein crosslinking transpeptidase 1A:(A2pm->D-ala) (periplasm), encoded by WP_074937385.1 or WP_074938800.1.
- H2O + Three disacharide linked murein units (pentapeptide crosslinked tetrapeptide (A2pm->D-ala) tetrapeptide corsslinked tetrapeptide (A2pm->D-ala)) (middle of chain) => D-Alanine + Three disacharide linked murein units (tetrapeptide crosslinked tetrapeptide (A2pm->D-ala) & tetrapeptide corsslinked tetrapeptide (A2pm->D-ala)) (middle of chain) in the periplasm. Murein D,D-carboxypeptidase (murein5px4px4p) (periplasm) (EC 3.4.16.4), no gene assigned.

Genes: WP_074936521.1, WP_074937385.1, WP_074938800.1, WP_074936738.1, DFQ06_RS16335, WP_074938897.1

Subsystem: Murein Biosynthesis